A KEGG organism pathway
Organism: Rahnella sikkimica (Prokaryotes > Bacteria > Enterobacteria > Rahnella)
Derived from the reference map by orthology, which does not show that the pathway is active here.

Reaction sequence 1:
(1) D-Galactose <=> alpha-D-Galactose (R10619, EC 5.1.3.3). Catalysed by aldose 1-epimerase: galM (BV494_10710).
(2) alpha-D-Galactose => alpha-D-Galactose 1-phosphate. ATP + alpha-D-Galactose <=> ADP + alpha-D-Galactose 1-phosphate (R01092, EC 2.7.1.6). Catalysed by galactokinase: BV494_10705.
(3) alpha-D-Galactose 1-phosphate + UDP-glucose <=> UDP-alpha-D-galactose + D-Glucose 1-phosphate. UDP-glucose + alpha-D-Galactose 1-phosphate <=> D-Glucose 1-phosphate + UDP-alpha-D-galactose (R00955, EC 2.7.7.12). Catalysed by UDPglucose--hexose-1-phosphate uridylyltransferase: BV494_10700.
(4) UDP-alpha-D-galactose <=> UDP-glucose. UDP-glucose <=> UDP-alpha-D-galactose (R00291, EC 5.1.3.2). Catalysed by UDP-glucose 4-epimerase: BV494_10695.

Reaction sequence 2:
(1) D-Galactonate => 2-Dehydro-3-deoxy-D-galactonate. D-Galactonate <=> 2-Dehydro-3-deoxy-D-galactonate + H2O (R03033, EC 4.2.1.6). Catalysed by galactonate dehydratase: BV494_16625.
(2) 2-Dehydro-3-deoxy-D-galactonate => 2-Dehydro-3-deoxy-6-phospho-D-galactonate. ATP + 2-Dehydro-3-deoxy-D-galactonate <=> ADP + 2-Dehydro-3-deoxy-6-phospho-D-galactonate (R03387, EC 2.7.1.58). Catalysed by 2-dehydro-3-deoxygalactonokinase: BV494_01195, BV494_16635.
(3) 2-Dehydro-3-deoxy-6-phospho-D-galactonate => D-Glyceraldehyde 3-phosphate. 2-Dehydro-3-deoxy-6-phospho-D-galactonate <=> Pyruvate + D-Glyceraldehyde 3-phosphate (R01064, EC 4.1.2.21). Catalysed by 2-dehydro-3-deoxyphosphogalactonate aldolase: BV494_01190, BV494_16630.
(4) D-Glyceraldehyde 3-phosphate => 3-Phospho-D-glyceroyl phosphate. D-Glyceraldehyde 3-phosphate + Orthophosphate + NAD+ <=> 3-Phospho-D-glyceroyl phosphate + NADH + H+ (R01061, EC 1.2.1.12). Catalysed by glyceraldehyde 3-phosphate dehydrogenase (phosphorylating): BV494_04970.
(5) 3-Phospho-D-glyceroyl phosphate => 3-Phospho-D-glycerate. ATP + 3-Phospho-D-glycerate <=> ADP + 3-Phospho-D-glyceroyl phosphate (R01512, EC 2.7.2.3). Catalysed by phosphoglycerate kinase: BV494_12655.

Further reactions:
* D-Tagatose 6-phosphate <=> D-Tagatose 1,6-bisphosphate. D-Tagatose 6-phosphate + ATP <=> D-Tagatose 1,6-bisphosphate + ADP (R03236, EC 2.7.1.11). Catalysed by 6-phosphofructokinase 1: BV494_17375; 6-phosphofructokinase 2: BV494_20750.
* D-Tagatose 1,6-bisphosphate <=> Glycerone phosphate + D-Glyceraldehyde 3-phosphate (R01069, EC 4.1.2.40). Catalysed by tagatose 1,6-diphosphate aldolase GatY/KbaY: BV494_12385; D-tagatose-1,6-bisphosphate aldolase subunit GatZ/KbaZ: BV494_12360.
* D-Tagatose 6-phosphate <=> D-Tagatose 1,6-bisphosphate. CTP + D-Tagatose 6-phosphate <=> CDP + D-Tagatose 1,6-bisphosphate (R03237, EC 2.7.1.11). Catalysed by 6-phosphofructokinase 1: BV494_17375; 6-phosphofructokinase 2: BV494_20750.
* D-Tagatose 6-phosphate <=> D-Tagatose 1,6-bisphosphate. UTP + D-Tagatose 6-phosphate <=> UDP + D-Tagatose 1,6-bisphosphate (R03238, EC 2.7.1.11). Catalysed by 6-phosphofructokinase 1: BV494_17375; 6-phosphofructokinase 2: BV494_20750.
* D-Tagatose 6-phosphate <=> D-Tagatose 1,6-bisphosphate. ITP + D-Tagatose 6-phosphate <=> IDP + D-Tagatose 1,6-bisphosphate (R03239, EC 2.7.1.11). Catalysed by 6-phosphofructokinase 1: BV494_17375; 6-phosphofructokinase 2: BV494_20750.
* Galactitol => Galactitol 1-phosphate. Galactitol + Protein N(pi)-phospho-L-histidine <=> Galactitol 1-phosphate + Protein histidine (R05570, EC 2.7.1.200). Catalysed by galactitol PTS system EIIA component: BV494_12365; galactitol PTS system EIIB component: BV494_12370.
* Galactitol 1-phosphate => D-Tagatose 6-phosphate. Galactitol 1-phosphate + NAD+ <=> D-Tagatose 6-phosphate + NADH + H+ (R05571, EC 1.1.1.251). Catalysed by galactitol-1-phosphate 5-dehydrogenase: BV494_12380.
* D-Galactose <=> D-Tagatose (R13545, EC 5.3.1.4). Catalysed by L-arabinose isomerase: BV494_06380.
* Lactose => alpha-D-Glucose + D-Galactose. Lactose + H2O <=> alpha-D-Glucose + D-Galactose (R01678, EC 3.2.1.23). Catalysed by beta-galactosidase: lacZ (BV494_12640); evolved beta-galactosidase subunit alpha: BV494_16070; evolved beta-galactosidase subunit beta: BV494_16075.
* alpha-D-Glucose <=> alpha-D-Glucose 6-phosphate. ATP + alpha-D-Glucose <=> ADP + alpha-D-Glucose 6-phosphate (R01786, EC 2.7.1.2). Catalysed by glucokinase: BV494_00945.
* Galactan => D-Galactose. Galactan + H2O <=> D-Galactose + Galactan (R01105, EC 3.2.1.23). Catalysed by beta-galactosidase: lacZ; beta-galactosidase: BV494_03085, BV494_07470.
* alpha-D-Galactosyl-(1->3)-1D-myo-inositol <=> D-Galactose + myo-Inositol. alpha-D-Galactosyl-(1->3)-1D-myo-inositol + H2O <=> myo-Inositol + D-Galactose (R01194, EC 3.2.1.22). Catalysed by alpha-galactosidase: BV494_16570.
* Raffinose => Sucrose. Raffinose + H2O <=> D-Galactose + Sucrose (R01103, EC 3.2.1.22). Catalysed by alpha-galactosidase: BV494_16570.
* Sucrose => D-Glucose + D-Fructose. Sucrose + H2O <=> D-Fructose + D-Glucose (R00801, EC 3.2.1.20, 3.2.1.26). Catalysed by alpha-glucosidase: BV494_00540; beta-fructofuranosidase: BV494_22070, BV494_22960.
* Raffinose => Melibiose. Raffinose + H2O <=> Melibiose + D-Fructose (R02410, EC 3.2.1.26). Catalysed by beta-fructofuranosidase: BV494_22070, BV494_22960.
* Melibiose => D-Galactose + D-Glucose. Melibiose + H2O <=> D-Galactose + D-Glucose (R01101, EC 3.2.1.22). Catalysed by alpha-galactosidase: BV494_16570.
* Stachyose => D-Galactose + Raffinose. Stachyose + H2O <=> Raffinose + D-Galactose (R03634, EC 3.2.1.22). Catalysed by alpha-galactosidase: BV494_16570.
* Stachyose => D-Gal alpha 1->6D-Gal alpha 1->6D-Glucose. Stachyose + H2O <=> D-Gal alpha 1->6D-Gal alpha 1->6D-Glucose + D-Fructose (R03635, EC 3.2.1.26). Catalysed by beta-fructofuranosidase: BV494_22070, BV494_22960.
* D-Gal alpha 1->6D-Gal alpha 1->6D-Glucose => Melibiose + D-Galactose. D-Gal alpha 1->6D-Gal alpha 1->6D-Glucose + H2O <=> D-Galactose + Melibiose (R05549, EC 3.2.1.22). Catalysed by alpha-galactosidase: BV494_16570.
* D-Glucose 1-phosphate <=> UDP-glucose. UTP + D-Glucose 1-phosphate <=> Diphosphate + UDP-glucose (R00289, EC 2.7.7.9). Catalysed by UTP--glucose-1-phosphate uridylyltransferase: BV494_08110.
* D-Glucose 1-phosphate <=> alpha-D-Glucose 6-phosphate (R00959, EC 5.4.2.2). Catalysed by phosphoglucomutase: BV494_10975.
* 3-beta-D-Galactosyl-sn-glycerol <=> Glycerol + D-Galactose. 3-beta-D-Galactosyl-sn-glycerol + H2O <=> D-Galactose + Glycerol (R01104, EC 3.2.1.22). Catalysed by alpha-galactosidase: BV494_16570.
* Epimelibiose <=> D-Mannose + D-Galactose. Epimelibiose + H2O <=> D-Mannose + D-Galactose (R01329, EC 3.2.1.22). Catalysed by alpha-galactosidase: BV494_16570.
* Melibiitol <=> D-Sorbitol + D-Galactose. Melibiitol + H2O <=> D-Sorbitol + D-Galactose (R02926, EC 3.2.1.22). Catalysed by alpha-galactosidase: BV494_16570.

This pathway is Galactose metabolism - Rahnella sikkimica.
KEGG pathway rox00052
Class: Metabolism > Carbohydrate metabolism

Modules complete in this genome:
* Galactonate degradation, De Ley-Doudoroff pathway, galactonate => glycerate-3P (M00552)
* Galactose degradation, Leloir pathway, galactose => alpha-D-glucose-1P (M00632)
* UDP-Gal biosynthesis, Gal => UDP-Gal (M00554)
